Organism: Candidatus Saccharibacteria bacterium RAAC3 TM7 1, genome GCA_000503915.1 (Other_Bacteria); 5 of 16 orthologous groups of one pathway present.

- RpoA, DNA-directed RNA polymerase, alpha subunit/40 kD subunit (COG0202): RAAC3_TM7C00001G0765 (AHB42605.1, 307 aa)
- RpoB, DNA-directed RNA polymerase, beta subunit/140 kD subunit (COG0085): RAAC3_TM7C00001G0816 (AHB42654.1, 1116 aa)
- RpoC, DNA-directed RNA polymerase, beta' subunit/160 kD subunit (COG0086): RAAC3_TM7C00001G0815 (AHB42653.1, 1281 aa)
- RpoD, DNA-directed RNA polymerase, sigma subunit (sigma70/sigma32) (COG0568): RAAC3_TM7C00001G0355 (AHB42212.1, 825 aa), RAAC3_TM7C00001G0393 (AHB42250.1, 331 aa), RAAC3_TM7C00001G0397 (AHB42254.1, 451 aa), RAAC3_TM7C00001G0635 (AHB42480.1, 350 aa)
- RpoE, DNA-directed RNA polymerase specialized sigma subunit, sigma24 family (COG1595): RAAC3_TM7C00001G0606 (AHB42452.1, 208 aa)
Not found in this genome: RpoE (COG3343), RpoEps (COG5503), RpoF (COG1460), RpoN (COG1508), RpoZ (COG1758), FliA (COG1191), RPB5 (COG2012), RPB7 (COG1095), RPB9 (COG1594), RPB11 (COG1761), RPC10 (COG1996)

Pathway or system: RNA polymerase.
